Pathway: Fluorobenzoate degradation - Prodigiosinella aquatilis
KEGG pathway prod00364
Organism: Prodigiosinella aquatilis (Prokaryotes > Bacteria > Enterobacteria > Prodigiosinella)
Projected from a reference pathway through KEGG orthologs, so not all of it need apply to this organism.
Class: Metabolism > Xenobiotics biodegradation and metabolism

## Reactions
5-Fluoromuconolactone => 2-Maleylacetate. 5-Fluoromuconolactone + H2O <=> 2-Maleylacetate + Hydrofluoric acid (R08120, EC 3.1.1.45). Catalysed by carboxymethylenebutenolidase: PCO85_00360.
4-Fluoromuconolactone => 2-Maleylacetate. 4-Fluoromuconolactone + H2O <=> 2-Maleylacetate + Hydrofluoric acid (R08121, EC 3.1.1.45). Catalysed by carboxymethylenebutenolidase: PCO85_00360.
